AGORA2 Eubacterium cellulosolvens 6: genome-scale metabolic model of Eubacterium cellulosolvens 6 (version 2.01)
AGORA2 reconstructs the metabolism of human-associated microbes: drafts from KBase/ModelSEED refined with the DEMETER pipeline (Heinken et al. 2023, PMID 36658342).

The model has 1134 reactions, 1061 metabolites and 715 genes. Metabolites by compartment: cytosol 949, extracellular space 112.

Subsystems (reactions, genes):
- Glycerophospholipid metabolism: 175, 21
- Exchange/demand reaction: 127, 107
- Transport, extracellular: 116, 86
- Fatty acid synthesis: 103, 10
- Nucleotide interconversion: 49, 31
- Cell wall biosynthesis: 48, 22
- Vitamin B12 metabolism: 28, 26
- Valine, leucine, and isoleucine metabolism: 26, 18
- Glycolysis/gluconeogenesis: 26, 28
- Pyrimidine catabolism: 20, 14
- Folate metabolism: 20, 15
- Arginine and proline metabolism: 18, 21
- Peptide metabolism: 18, 4
- NAD metabolism: 18, 18
- Methionine and cysteine metabolism: 15, 25
- Pyruvate metabolism: 14, 20
- Terpenoid backbone biosynthesis: 14, 12
- Citric acid cycle: 13, 6
- Vitamin B2 metabolism: 12, 11
- Pyrimidine synthesis: 12, 18
- Histidine metabolism: 12, 11
- Pentose phosphate pathway: 12, 15
- CoA synthesis: 11, 12
- Purine synthesis: 11, 11
- Starch and sucrose metabolism: 11, 11
- Glycine, serine, alanine, and threonine metabolism: 11, 12
- Phenylalanine metabolism: 11, 12
- Tryptophan metabolism: 10, 13
- Aminosugar metabolism: 10, 11
- Alanine and aspartate metabolism: 10, 15
- Lysine metabolism: 9, 10
- Purine catabolism: 9, 6
- Fatty acid oxidation: 8, 4
- Urea cycle: 8, 8
- Thiamine metabolism: 8, 8
- Vitamin B6 metabolism: 7, 6
- Propanoate metabolism: 7, 10
- Glutamate metabolism: 7, 16
- Butanoate metabolism: 6, 2
- Sulfur metabolism: 6, 9
- Fructose and mannose metabolism: 6, 5
- Plant polysaccharide degradation: 5, 3
- Heme synthesis: 5, 5
- Pentose and glucuronate interconversions: 5, 7
- Galactose metabolism: 5, 9
- Nucleotide salvage pathway: 4, 3
- Biotin metabolism: 4, 6
- Cholesterol metabolism: 4, 2
- Bile acid metabolism: 4, 1
- Unassigned: 4, 4
- Drug metabolism: 3, 4
- Reactions with no subsystem: 3, 16
- Glyoxylate and dicarboxylate metabolism: 3, 4
- Tyrosine metabolism: 3, 5
- Glutathione metabolism: 2, 5
- Nucleotide sugar metabolism: 2, 5
- tRNA Charging: 2, 2
- Lipopolysaccharide biosynthesis: 2, 2
- Aminobenzoate degradation: 1, 1
- Beta-alanine metabolism: 1, 1
- Benzoate degradation: 1, 1
- Heparan sulfate degradation: 1, 1
- Ascorbate and aldarate metabolism: 1, 3
- Tetrahydrobiopterin metabolism: 1, 1
- Taurine and hypotaurine metabolism: 1, 2
- Squalene and cholesterol synthesis: 1, 1
- O-glycan degradation: 1, 1
- Oxidative phosphorylation: 1, 1
- Carbon fixation in photosynthetic organisms: 1, 1
- ROS detoxification: 1, 1

Biomass reaction biomass195: 0.0079397 10-Formyltetrahydrofolate + 0.0079397 2-Demethylmenaquinone 8 + 0.0079397 5-Methyltetrahydrofolate + 0.0079397 acyl carrier protein + 0.0018061 Peptidoglycan polymer (n subunits) + 0.0079397 Adenosylcobalamin + 0.0018061 Anteisoheptadecanoyllipoteichoic acid (n=24), linked, unsubstituted + 0.0018061 Anteisoheptadecanoyllipoteichoic acid (n=24), linked, N-acetyl-D-glucosamine + 0.0018061 Anteisoheptadecanoyllipoteichoic acid (n=24), linked, D-alanine substituted + 0.0018061 Anteisoheptadecanoyllipoteichoic acid (n=24), linked, glucose substituted + 0.26756 L-alanine + 0.0079397 S-Adenosyl-L-methionine + 0.1934 L-arginine + 0.14833 L-asparagine + 0.14833 L-aspartate + 41.2914 ATP + 0.0079397 calcium(2+) + 0.0079397 Chloride + 0.0085871 cardiolipin (tetraoctadecanoyl, n-C18:0) + 0.0085871 cardiolipin (14-methyl-hexadecanoyl, anteiso-C17) + 0.0085871 cardiolipin (15-methyl-hexadecanoyl, iso-C17) + 0.0079397 Coenzyme A + 0.0079397 Co2+ + 0.026124 CTP + 0.0079397 Cu2+ + 0.056954 L-cysteine + 0.013903 dATP + 0.012971 dCTP + 0.012971 dGTP + DNA replication + 0.013903 dTTP + 0.0079397 Flavin adenine dinucleotide oxidized + 0.0079397 Fe2+ + 0.0079397 Fe3+ + 0.26101 L-glutamine + 0.26101 L-glutamate + 0.40933 Glycine + 0.0018061 glycerol teichoic acid (n=45), linked, unsubstituted + 0.0018061 glycerol teichoic acid (n=45), linked, D-ala substituted + 0.0018061 glycerol teichoic acid (n=45), linked, glucose substituted + 0.0079397 Reduced glutathione + 0.042403 GTP + 41.257 proton + 0.081948 L-histidine + 0.0018061 Isoheptadecanoyllipoteichoic acid (n=24), linked, unsubstituted + 0.0018061 Isoheptadecanoyllipoteichoic acid (n=24), linked, N-acetyl-D-glucosamine + 0.0018061 Isoheptadecanoyllipoteichoic acid (n=24), linked, D-alanine substituted + 0.0018061 Isoheptadecanoyllipoteichoic acid (n=24), linked, glucose substituted + 0.27043 L-isoleucine + 0.0079397 potassium + 0.34746 L-leucine + 0.3237 L-lysine + 0.1135 L-methionine + 0.0079397 magnesium + 0.0079397 Mn2+ + 0.0079397 Menaquinone 8 + 0.0079397 Nicotinamide adenine dinucleotide + 0.0079397 Nicotinamide adenine dinucleotide phosphate + 0.0085871 phosphatidylethanolamine (dioctadecanoyl, n-C18:0) + 0.0085871 Phosphatidylethanolamine (14-methyl-hexadecanoyl, anteiso-C17) + 0.0085871 Phosphatidylethanolamine (15-methyl-hexadecanoyl, iso-C17) + 0.0085871 Phosphatidylglycerol (dioctadecanoyl, n-C18:0) + 0.0085871 Phosphatidylglycerol (14-methyl-hexadecanoyl, anteiso-C17) + 0.0085871 Phosphatidylglycerol (15-methyl-hexadecanoyl, iso-C17) + 0.17619 L-phenylalanine + 0.0079397 Protoheme + 0.16103 L-proline + Protein biosynthesis + 0.0079397 Putrescine + 0.0079397 Pyridoxal 5-phosphate + 0.0079397 Ubiquinone-8 + 0.0079397 Riboflavin + RNA transcription + 0.21675 L-serine + 0.0079397 Siroheme + 0.0079397 sulfate + 0.0079397 Spermidine + 0.0018061 Stearoyllipoteichoic acid (n=24), linked, unsubstituted + 0.0018061 Stearoyllipoteichoic acid (n=24), linked, N-acetyl-D-glucosamine + 0.0018061 Stearoyllipoteichoic acid (n=24), linked, D-alanine substituted + 0.0018061 Stearoyllipoteichoic acid (n=24), linked, glucose substituted + 0.0018061 minor teichoic acid (acetylgalactosamine glucose phosphate, n=30) + 0.0079397 5,6,7,8-Tetrahydrofolate + 0.0079397 Thiamine diphosphate + 0.18684 L-threonine + 0.054496 L-tryptophan + 0.11104 L-tyrosine + 0.0018061 Undecaprenyl diphosphate + 0.001806 UDP-D-glucuronate + 0.028225 UTP + 0.30772 L-valine + 0.0079397 Zinc => 0.0072242 Peptidoglycan polymer (n-1 subunits) + 41.257 ADP + 0.0079397 apoprotein + Produced biomass + 0.0079397 Cobinamide + 0.0079397 5,6-Dimethylbenzimidazole + 45.354 Water + 41.2491 hydrogenphosphate + 0.18489 Diphosphate